# Flagellar assembly - Mycobacteroides abscessus subsp. massiliense CCUG 48898 = JCM 15300
KEGG pathway mabl02040
Organism: Mycobacteroides abscessus subsp. massiliense CCUG 48898 = JCM 15300 (Prokaryotes > Bacteria > Actinomycetota > Mycobacteroides)
Derived from the reference map by orthology, which does not show that the pathway is active here.
Class: Cellular Processes > Cell motility

Genes
* MMASJCM_0273: amino acid ABC transporter, permease protein [K02424]
* MMASJCM_3010: RNA polymerase sigma factor RpoD [K03086]
